Organism: Geosporobacter ferrireducens IRF9, genome GCF_001750685.1 (Clostridia); 3 of 15 orthologous groups of one pathway present.

- NuoI, Formate hydrogenlyase subunit 6/NADH:ubiquinone oxidoreductase 23 kD subunit (chain I) (COG1143; EC 7.1.1.2): Gferi_RS10520 (WP_069976226.1, 408 aa), Gferi_RS18830 (WP_069979187.1, 76 aa), Gferi_RS24340 (WP_236932653.1, 385 aa), Gferi_RS26245 (WP_069981055.1, 327 aa)
  a ubiquinone + NADH + 5 H(+)(in) = a ubiquinol + NAD(+) + 4 H(+)(out)
- NuoF, NADH:ubiquinone oxidoreductase, NADH-binding 51 kD subunit (chain F) (COG1894; EC 7.1.1.2): Gferi_RS19915 (WP_069979609.1, 584 aa), Gferi_RS20710 (WP_069979889.1, 596 aa), Gferi_RS20780 (WP_069979908.1, 598 aa), Gferi_RS22885 (WP_069980446.1, 548 aa)
  a ubiquinone + NADH + 5 H(+)(in) = a ubiquinol + NAD(+) + 4 H(+)(out)
- NuoE, NADH:ubiquinone oxidoreductase 24 kD subunit (chain E) (COG1905; EC 7.1.1.2): Gferi_RS19910 (WP_069979603.1, 177 aa), Gferi_RS20700 (WP_069979885.1, 157 aa), Gferi_RS20770 (WP_069979904.1, 157 aa), Gferi_RS22875 (WP_069980444.1, 170 aa)
  a ubiquinone + NADH + 5 H(+)(in) = a ubiquinol + NAD(+) + 4 H(+)(out)
Not found in this genome: NuoB (COG0377), NuoD (COG0649), NuoK (COG0713), NuoA (COG0838), NuoJ (COG0839), NuoC (COG0852), NuoH (COG1005), NuoN (COG1007), NuoM (COG1008), NuoL (COG1009), NuoG (COG1034), NDUFA12 (COG3761)

Pathway or system: NADH dehydrogenase.
